A KEGG organism pathway
Organism: Vidua macroura (Pin-tailed whydah) (Eukaryotes > Animals > Birds > Passeriformes)
The steps and any description are KEGG's general ones. This genome's genes are matched to them by orthology.
Only part of this genome's gene assignments is listed here.

Interactions and regulation (reference wiring, genes placed by orthology)
* Key: -> activation, -| inhibition, => induced expression, =| repressed expression, --- binding, -+- dissociation, ..> indirect effect, -/- lost interaction, ... state change.
* the complex of EEA1 + RAB5A/RAB5B/RAB5C --- PIK3C3
* the complex of DYNC1H1/DYNC1I1/DYNC1I2 + RAB7A/RAB7B + RILP --- TUBB6 group (TUBB6, TUBB1, TUBB4B, TUBB, 128803380 [TUBB], 128815526 [TUBB])

Genes
* PIK3C3 (128821865): phosphatidylinositol 3-kinase [K00914; EC 2.7.1.137]
* PIKFYVE (128809867): 1-phosphatidylinositol-3-phosphate 5-kinase [K00921; EC 2.7.1.150]
* PIK3CB (128812182): phosphatidylinositol-4,5-bisphosphate 3-kinase catalytic subunit alpha/beta/delta [K00922; EC 2.7.1.153]
* PIK3CA (128812445): phosphatidylinositol-4,5-bisphosphate 3-kinase catalytic subunit alpha/beta/delta [K00922; EC 2.7.1.153]
* PIK3CD (128818206): phosphatidylinositol-4,5-bisphosphate 3-kinase catalytic subunit alpha/beta/delta [K00922; EC 2.7.1.153]
* CTSB (128820830): cathepsin B [K01363; EC 3.4.22.1]
* 128819189: cathepsin L [K01365; EC 3.4.22.15]
* CTSL (128821653): cathepsin L [K01365; EC 3.4.22.15]
* 128820469: cathepsin S [K01368; EC 3.4.22.27]
* 128820312: cathepsin K [K01371; EC 3.4.22.38]
* DNM3 (128811317): dynamin 1/3 [K01528; EC 3.6.5.5]
* DNM1 (128817781): dynamin 1/3 [K01528; EC 3.6.5.5]
* ATP6V1H (128809278): V-type H+-transporting ATPase subunit H [K02144]
* ATP6V0D2 (128810773): V-type H+-transporting ATPase subunit d [K02146]
* ATP6V0D1 (128812628): V-type H+-transporting ATPase subunit d [K02146]
* ATP6V1B1 (128806859): V-type H+-transporting ATPase subunit B [K02147]
* ATP6V1B2 (128820142): V-type H+-transporting ATPase subunit B [K02147]
* ATP6V1C2 (128804616): V-type H+-transporting ATPase subunit C [K02148]
* ATP6V1C1 (128808696): V-type H+-transporting ATPase subunit C [K02148]
* ATP6V1D (128809566): V-type H+-transporting ATPase subunit D [K02149]
* ATP6V1E1 (128807547): V-type H+-transporting ATPase subunit E [K02150]
* ATP6V1G3 (128811493): V-type H+-transporting ATPase subunit G [K02152]
* ATP6V1G1 (128817814): V-type H+-transporting ATPase subunit G [K02152]
* 128810822: V-type H+-transporting ATPase subunit e [K02153]
* ATP6V0E1 (128815020): V-type H+-transporting ATPase subunit e [K02153]
* ATP6V0A4 (128807755): V-type H+-transporting ATPase subunit a [K02154]
* TCIRG1 (128808626): V-type H+-transporting ATPase subunit a [K02154]
* ATP6V0A2 (128816249): V-type H+-transporting ATPase subunit a [K02154]
* ATP6V0A1 (128819697): V-type H+-transporting ATPase subunit a [K02154]
* ATP6V0C (128815269): V-type H+-transporting ATPase 16kDa proteolipid subunit [K02155]
* PIK3R3 (128811254): phosphoinositide-3-kinase regulatory subunit alpha/beta/delta [K02649]
* PIK3R2 (128819196): phosphoinositide-3-kinase regulatory subunit alpha/beta/delta [K02649]
* PIK3R1 (128821768): phosphoinositide-3-kinase regulatory subunit alpha/beta/delta [K02649]
* ATP6V0B (128811747): V-type H+-transporting ATPase 21kDa proteolipid subunit [K03661]
* C3 (128821323): complement component 3 [K03990]
* RAC1 (128815248): Ras-related C3 botulinum toxin substrate 1 [K04392]
* CFTR (128807641): cystic fibrosis transmembrane conductance regulator [K05031; EC 5.6.1.6]
* 128806690: toll-like receptor 1 [K05398]
* 128813222: actin beta/gamma 1 [K05692]
* ACTB (128815652): actin beta/gamma 1 [K05692]
* ACTG1 (128816621): actin beta/gamma 1 [K05692]
* ITGB1 (128812162): integrin beta 1 [K05719]
* SYK (128821542): spleen tyrosine kinase [K05855; EC 2.7.10.2]
* CD36 (128807812): CD36 antigen [K06259]
* ITGB2 (128810274): integrin beta 2 [K06464]
* ITGA2 (128822147): integrin alpha 2 [K06481]
* ITGAV (128809877): integrin alpha V [K06487]
* ITGB3 (128819824): integrin beta 3 [K06493]
* LAMP2 (128814450): lysosomal-associated membrane protein 1/2 [K06528]
* ITGB5 (128810199): integrin beta 5 [K06588]
* 128821260: MHC class I antigen [K06751]
* 128821279: MHC class II antigen [K06752]
* SEC61G (128804293): protein transport protein SEC61 subunit gamma and related proteins [K07342]
* 128803380: tubulin beta [K07375]
* 128815526: tubulin beta [K07375]
* TUBB6 (128815712): tubulin beta [K07375]
* TUBB1 (128815747): tubulin beta [K07375]
* TUBB4B (128817556): tubulin beta [K07375]
* TUBB (128821249): tubulin beta [K07375]
* RAB27A (128813392): Ras-related protein Rab-27A [K07885]
* RAB5A (128804096): Ras-related protein Rab-5A [K07887]
* RAB5B (128802761): Ras-related protein Rab-5B [K07888]
* RAB5C (128819707): Ras-related protein Rab-5C [K07889]
* RAB7A (128814047): Ras-related protein Rab-7A [K07897; EC 3.6.5.2]
* RAB7B (128818693): Ras-related protein Rab-7B [K07898]
* 128812620: cytochrome b-245, alpha polypeptide [K08009]
* NCF2 (128811776): neutrophil cytosolic factor 2 [K08010]
* CALR (128803039): calreticulin [K08057]
* PIK3R4 (128810114): phosphoinositide-3-kinase, regulatory subunit 4 [K08333; EC 2.7.11.1]
* BECN1 (128819905): beclin [K08334]
* ATG7 (128813763): ubiquitin-like modifier-activating enzyme ATG7 [K08337]
* ATG5 (128805289): autophagy-related protein 5 [K08339]
* GABARAPL1 (128807597): GABA(A) receptor-associated protein [K08341]
* GABARAPL2 (128812835): GABA(A) receptor-associated protein [K08341]
* ATG4C (128811551): cysteine protease ATG4 [K08342; EC 3.4.22.-]
* ATG4B (128812385): cysteine protease ATG4 [K08342; EC 3.4.22.-]
* ATG4A (128814605): cysteine protease ATG4 [K08342; EC 3.4.22.-]
* ATG3 (128820831): ubiquitin-like-conjugating enzyme ATG3 [K08343]
* STX7 (128805593): syntaxin 7 [K08488]
* STX18 (128806074): syntaxin 18 [K08492]
* SNAP23 (128809219): synaptosomal-associated protein 23 [K08508]
* VAMP7 (128814205): vesicle-associated membrane protein 7 [K08515]
* SEC22B (128811694): vesicle transport protein SEC22 [K08517]
* SEC61B (128808494): protein transport protein SEC61 subunit beta [K09481]
* 128810907: pulmonary surfactant-associated protein A [K10067]
* SFTPD (128810908): pulmonary surfactant-associated protein A [K10067]
* DYNC1H1 (128808297): dynein cytoplasmic 1 heavy chain [K10413]
* DYNC1I1 (128809204): dynein cytoplasmic 1 intermediate chain [K10415]
* DYNC1I2 (128810256): dynein cytoplasmic 1 intermediate chain [K10415]
* DYNC2LI1 (128804736): dynein cytoplasmic 2 light intermediate chain [K10417]
* DYNLL2 (128817175): dynein light chain LC8-type [K10418]
* DYNLRB1 (128816029): dynein light chain roadblock-type [K10419]
* DYNLT3 (128804149): dynein light chain Tctex-type 1/3 [K10420]
* DYNLT1 (128804992): dynein light chain Tctex-type 1/3 [K10420]
* DCTN2 (128822836): dynactin 2 [K10424]
* DCTN3 (128822046): dynactin 3 [K10425]
* DCTN4 (128814686): dynactin 4 [K10426]
* DCTN5 (128815572): dynactin 5 [K10427]
* DCTN6 (128805968): dynactin 6 [K10428]
* MAP1LC3B (128812849): microtubule-associated protein 1 light chain [K10435]
* MAP1LC3A (128815713): microtubule-associated protein 1 light chain [K10435]
* SEC61A2 (128807988): protein transport protein SEC61 subunit alpha [K10956]
* SEC61A1 (128813874): protein transport protein SEC61 subunit alpha [K10956]
* ANPEP (128813591): aminopeptidase N [K11140; EC 3.4.11.2]
* HGS (128816634): hepatocyte growth factor-regulated tyrosine kinase substrate [K12182]
* EEA1 (128807234): early endosome antigen 1 [K12478]
* NOS1 (128816388): nitric-oxide synthase, brain [K13240; EC 1.14.13.39]
* 128812426: vesicle-associated membrane protein 2 [K13504]
* STX12 (128818871): syntaxin 12/13 [K13813]
* RILP (128817413): Rab-interacting lysosomal protein [K13883]
* MARCO (128810013): macrophage receptor with collagenous structure [K13884]
* SCARB1 (128816410): scavenger receptor class B, member 1 [K13885]
* ACTR1A (128810437): centractin [K16575]
* ACTR10 (128808491): actin-related protein 10 [K16576]
* THBS1 (128808689): thrombospondin 1 [K16857]
* ATG16L1 (128812336): autophagy-related protein 16-1 [K17890]
* RUBCN (128811934): run domain Beclin-1 interacting and cysteine-rich containing protein [K19330]
* RABGEF1 (128817276): Rab5 GDP/GTP exchange factor [K20131]
* OSBPL1A (128806007): oxysterol-binding protein-related protein 1/2 [K20174]
* OSBPL2 (128816075): oxysterol-binding protein-related protein 1/2 [K20174]
* VPS11 (128818127): vacuolar protein sorting-associated protein 11 [K20179]
* VPS16 (128806720): vacuolar protein sorting-associated protein 16 [K20180]
* VPS18 (128809208): vacuolar protein sorting-associated protein 18 [K20181]
* VPS33A (128816287): vacuolar protein sorting-associated protein 33A [K20182]
* VPS39 (128809097): Vam6/Vps39-like protein vacuolar protein sorting-associated protein 39 [K20183]
* VPS41 (128803169): vacuolar protein sorting-associated protein 41 [K20184]
* MON1A (128814126): vacuolar fusion protein MON1 [K20195]
* 128821009: vacuolar fusion protein MON1 [K20195]
* UVRAG (128803811): UV radiation resistance-associated gene protein [K21249]
* CYBB (128803351): NADPH oxidase 2 [K21421; EC 1.-.-.-]
* HVCN1 (128816269): voltage-gated hydrogen channel 1 [K22644]
* CCZ1 (128815292): vacuolar fusion protein CCZ1, animal type [K27045]
* GAPVD1 (128817867): GTPase-activating protein and VPS9 domain-containing protein 1 [K27566]

This pathway is Phagosome - Vidua macroura (Pin-tailed whydah).
KEGG pathway vmc04145
Class: Cellular Processes > Transport and catabolism

Phagocytosis is the process of taking in relatively large particles by a cell, and is a central mechanism in the tissue remodeling, inflammation, and defense against infectious agents. A phagosome is formed when the specific receptors on the phagocyte surface recognize ligands on the particle surface. After formation, nascent phagosomes progressively acquire digestive characteristics. This maturation of phagosomes involves regulated interaction with the other membrane organelles, including recycling endosomes, late endosomes and lysosomes. The fusion of phagosomes and lysosomes releases toxic products that kill most bacteria and degrade them into fragments. However, some bacteria have strategies to escape the bactericidal mechanisms associated with phagocytosis and survive within host phagocytes.
